Carbohydrate-active enzymes of one genome, by CAZy family (JGI protein ids).
Glycoside Hydrolases (GH) in 297 proteins; GlycosylTransferases (GT) in 110 proteins; Polysaccharide Lyases (PL) in 24 proteins; Carbohydrate Esterases (CE) in 29 proteins; Auxiliary Activitys (AA) in 64 proteins; Carbohydrate-Binding Modules (CBM) in 74 proteins

GH1
  212917
  214146
GH2
  215033
  172308
  209102
  159565
  139892
  177224
  213852
  214294
  163434
  212487
GH3
  208193
  208689
  211414
  212433
  201673
  202171
  209187
  211411
  166750
  213831
  212125
  205812
  210515
  209929
  191261
  191741
  198815
  190966
  211246
  183105
GH5
  202244
  209930
  210765
  202377
  209653
  214662
  207174
  212698
  205809
  164027
  197505
  199412
  124818
  214794
  166389
  187231
GH5+CBM1
  211897
GH6
  191919
GH7
  174346
  199430
GH7+CBM1
  210366
GH10
  210122
  190671
GH10+CBM1
  210511
GH11
  62563
  204728
GH12
  96116
GH13
  195978
  52561
  15888
  194420
  215153
  200530
  209457
  15931
GH13+CBM20
  212885
GH13+GH133
  179473
GH13+GT5
  182831
  192713
GH15+CBM20
  207428
  205329
GH16
  210986
  209798
  198599
  166770
  25591
  183160
  114759
  210055
  172492
  202337
  198888
  17608
  170468
GH17
  174951
  176589
  164897
  172220
  171879
GH18
  207592
  201692
  197852
  142261
  210665
  190871
  205155
  188020
  198810
  199743
  194836
  191276
  194648
GH18+CBM18+GH18
  213035
GH20
  205967
  202639
  172025
GH24
  197490
GH25
  184756
  182672
  186741
GH26
  207600
GH27
  212326
  202683
  184356
GH27+CBMnc
  196373
GH28
  214592
  213279
  201565
  195440
  201209
  200216
  46137
  213806
  26443
GH28+GH78
  210486
GH31
  209621
  52544
  211860
  62649
  168164
  211518
  213392
  127854
  211675
  40503
GH32
  215076
  214642
  199169
  199155
GH33
  192177
GH35
  190901
  209918
  205968
  171278
  213214
GH36
  213267
  197534
  147970
  214903
GH37
  93424
GH38
  163738
GH43
  120767
  205415
  5078
  213671
  205844
  196034
  213336
  211597
  188327
  195116
  199109
GH43+CBM35
  194678
  188372
  112177
GH43+CBM91
  196001
  214320
  211255
  212063
  197169
GH43+CBMnc
  204230
  200315
GH45
  188899
GH47
  109140
  99075
  172988
  186887
  175161
  45628
  201523
GH51
  171038
  205838
GH53
  108583
GH54+CBM42
  192324
GH55
  200536
  212067
  198455
  203333
  200512
GH55+CBM50
  188301
GH62
  212138
GH63
  27689
GH65
  46536
GH67
  211889
GH71
  203158
  211696
  200961
  210770
GH71+CBM24+CBM24
  193725
GH71+CBM24+CBM24+CBM24
  199714
GH72
  186900
  44814
GH72+CBM43
  166293
  45662
  79376
GH74
  75893
GH74+CBM1
  214823
GH75
  174889
  23843
GH76
  188230
  214474
  211453
  209179
  196705
  17654
GH78
  213677
  212441
  198532
  206981
  206148
  214661
  209931
GH79+CBMnc+GH78
  206985
GH81
  193072
GH88
  212652
  213706
  208757
GH92
  196874
  190402
  207153
  214229
  212522
GH93
  108003
  31209
GH95
  210016
  210323
GH95+GH1
  205498
GH105
  205856
  198139
  197207
  178129
GH114
  41421
  2119
  89892
GH115
  204622
  197774
GH125
  175762
GH127
  209375
GH128
  208695
  58233
GH131
  214032
GH132
  109917
  168489
GH134
  208161
  197999
  197495
GH135
  156725
  156717
  189224
GH140
  205416
GH142
  213701
GH146
  197215
GH154
  108663
  194302
  212201
GHnc
  211802
  56013
  181592
  10811
  165977
  211898
GHnc+CBM50
  206045
GT1
  108777
  192237
  51011
  165660
  209948
  212803
  214790
  212252
  192795
  211630
  204868
  191652
GT2
  164283
  43862
  201051
  31503
  196554
  202569
  212574
  212673
  189520
  182273
  205557
  179923
  212904
  176743
GT3
  176635
GT4
  131478
  180875
  181237
  2146
  175207
  186720
  143394
GT8
  205701
  211715
  213645
  205310
GT15
  24717
  69455
  180626
GT20
  98098
  179773
  172855
  180781
GT21
  167927
GT22
  167774
  192615
  166598
  203699
GT24
  90397
GT31
  178239
  173742
  202029
GT32
  174994
  173855
  166390
  206898
  201829
  213244
  212567
  194115
  164195
GT33
  207455
GT34
  129317
  170246
GT35
  67282
GT39
  102169
  170658
  19305
GT41
  190829
GT48
  120458
GT50
  124287
GT57
  175750
  165643
GT58
  214835
GT59
  202921
GT62
  201847
  169212
  164369
GT66
  60644
GT69
  127582
  165090
  17686
GT71
  186888
  176283
  179216
GT76
  169952
GT90
  201340
GT90+GT8
  202351
GTnc
  210140
  214495
  200531
  188593
  189193
  128611
  198452
  165487
  214817
  214920
  200134
  179662
  190869
  205617
  207590
  172330
  179414
PL1
  203709
  53460
  200825
  199378
  189593
  138826
  43133
  211125
  214049
  190423
PL3
  205837
  204956
  178867
  211134
  213681
PL4
  212073
  202094
  213979
  210374
PL9
  215027
PL11
  196022
PL20
  172455
PL26
  212081
PL27
  214735
CE1
  209077
  137029
CE4
  182846
  194457
  197772
  133432
  201171
CE5
  184924
  128710
  209369
  163456
CE8
  194415
  165631
CE8+GH28
  194244
CE9
  170736
CE12
  38588
  189096
CE16
  208273
  193004
  214610
CEnc
  182811
  199619
  199149
  192823
  196379
  196314
  204500
AA1
  210049
  198003
  8287
  207644
  198831
  54994
  207440
  181166
  213917
  30743
AA2
  142796
  173872
AA3
  192129
  207697
  212554
  209973
  213636
  52813
  191754
  199030
  213260
  186094
  66162
  212164
  210463
  199442
  81704
  198286
  87768
  210255
  143891
  211149
  185925
  199102
  187042
  170735
  212386
  199018
  199287
  198073
  203921
  208662
AA4
  212813
  198871
AA6
  179016
AA8
  191756
AA8+AA3
  180222
AA9
  166778
  84224
  188332
  74144
  190304
  188789
  205610
  173176
  211659
AA9+CBM1
  173828
  144244
AA11
  169555
  210334
AA13
  214199
AA13+CBM20
  207684
AA16
  98976
CBM1+GH5
  211747
CBM1+GH6
  210711
CBM14
  210363
CBM18+CBM18
  175619
CBM18+CBM18+CBM18+GH18
  199248
CBM18+CBM18+GH18
  208934
CBM18+CE4+CBM18
  77886
CBM18+GH16
  177593
CBM18+GH18
  206904
  208063
CBM21
  78369
CBM48
  176288
  201084
CBM48+GH13
  166624
CBM50
  208065
CBM50+CBM18+GH18
  199344
  204710
CBM50+CBM50
  194649
  199341
  208524
CBM50+CBM50+CBM18
  199742
CBM50+CBM50+CBM18+GH18
  211523
  212797
  91356
  190216
CBM50+CBM50+CBM50
  208308
  210649
CBM50+CBM50+CBM50+CBM50
  204241
  188569
CBM50+CBM50+GH1
  197310
CBM50+CBM50+GH55
  208729
CBM50+GH55
  209955
CBM52+CBM52
  198329
CBM63
  43315
CBM67+GH78
  7596
CBM87+CE18
  2130

Together, these records describe Aspergillus indicus v2.0 (Aspind2_1).